L-serine biosynthesis in Belliella buryatensis

Class: Amino-acid biosynthesis. Proteins placed by automatic annotation (unreviewed entries).

Sub-pathway: L-serine from 3-phospho-D-glycerate
Step 1 of 3: phosphoglycerate dehydrogenase (EC 1.1.1.95); 2-oxoglutarate reductase (EC 1.1.1.399). Genes: SAMN06295967_10448 (A0A239C2V0)
  (2R)-3-phosphoglycerate + NAD(+) = 3-phosphooxypyruvate + NADH + H(+) [RHEA:12641]
  (R)-2-hydroxyglutarate + NAD(+) = 2-oxoglutarate + NADH + H(+) [RHEA:49612]
Step 2 of 3: phosphoserine transaminase (EC 2.6.1.52). Genes: SAMN06295967_10274 (A0A239B2R0)
  O-phospho-L-serine + 2-oxoglutarate = 3-phosphooxypyruvate + L-glutamate [RHEA:14329]
  4-(phosphooxy)-L-threonine + 2-oxoglutarate = (R)-3-hydroxy-2-oxo-4-phosphooxybutanoate + L-glutamate [RHEA:16573]
